# Caffeine metabolism - Cornus florida (flowering dogwood)
KEGG pathway cflo00232
Organism: Cornus florida (flowering dogwood) (Eukaryotes > Plants > Eudicots > Dogwood family)
Projected from a reference pathway through KEGG orthologs, so not all of it need apply to this organism.
Only part of this genome's gene assignments is listed here.
Class: Metabolism > Biosynthesis of other secondary metabolites

[Reactions]
1-Methylxanthine => 1-Methyluric acid. 1-Methylxanthine + H2O + Oxygen <=> 1-Methyluric acid + Hydrogen peroxide (R07942, EC 1.17.3.2). Catalysed by xanthine dehydrogenase/oxidase: 132311368.
1,7-Dimethylxanthine => 1,7-Dimethyluric acid. 1,7-Dimethylxanthine + Oxygen + H2O <=> 1,7-Dimethyluric acid + Hydrogen peroxide (R07977, EC 1.17.3.2). Catalysed by xanthine dehydrogenase/oxidase: 132311368.
Theobromine => 3,7-Dimethyluric acid. Theobromine + H2O + Oxygen <=> 3,7-Dimethyluric acid + Hydrogen peroxide (R07978, EC 1.17.3.2). Catalysed by xanthine dehydrogenase/oxidase: 132311368.
7-Methylxanthine => 7-Methyluric acid. 7-Methylxanthine + Oxygen + H2O <=> 7-Methyluric acid + Hydrogen peroxide (R07979, EC 1.17.3.2). Catalysed by xanthine dehydrogenase/oxidase: 132311368.
